Candidatus Reidiella endopervernicosa isolate Santa_Monica_outfall
============================================================

Carbohydrate-active enzymes of this genome, by CAZy family (locus or protein name [GenBank protein]).
Taxonomy ID: 2738883
Lineage: cellular organisms; Bacteria; Pseudomonadati; Pseudomonadota; Gammaproteobacteria; Gammaproteobacteria incertae sedis; Candidatus Reidiella
Glycoside Hydrolases (GH) in 15 proteins; GlycosylTransferases (GT) in 51 proteins; Polysaccharide Lyases (PL) in 2 proteins; Carbohydrate Esterases (CE) in 1 proteins; Carbohydrate-Binding Modules (CBM) in 5 proteins

GH3 (1): HUE57_12510 (NagZ) [QKQ27006.1]
GH23 (5): HUE57_05710 [QKQ25833.1]; HUE57_11485 [QKQ26836.1]; HUE57_04570 [QKQ25646.1]; HUE57_15900 [QKQ27606.1]; HUE57_13490 (MltF) [QKQ27190.1]
GH23+CBM50+CBM50+CBM50 (1): HUE57_08825 [QKQ26370.1]
GH57 (1): HUE57_14025 (fragment) [QKQ28282.1]
GH77 (1): HUE57_14020 (MalQ) [QKQ27275.1]
GH103 (1): HUE57_06545 (MltB) [QKQ25981.1]
GHnc (4): HUE57_05685 [QKQ25828.1]; HUE57_10920 [QKQ26738.1]; HUE57_11925 (MltG) [QKQ26906.1]; HUE57_06540 [QKQ25980.1]
GT1 (2): HUE57_01155 (fragment) [QKQ25048.1]; HUE57_01165 (fragment) [QKQ25050.1]
GT2 (18): HUE57_03575 [QKQ25478.1]; HUE57_03700 [QKQ25500.1]; HUE57_05850 (fragment) [QKQ25859.1]; HUE57_06090 [QKQ25899.1]; HUE57_13055 [QKQ27109.1]; HUE57_05845 [QKQ25858.1]; HUE57_08430 [QKQ26307.1]; HUE57_05090 [QKQ25729.1]; HUE57_14240 [QKQ27314.1]; HUE57_12035 [QKQ26928.1]; HUE57_09965 [QKQ26569.1]; HUE57_01115 [QKQ25041.1]; HUE57_04165 [QKQ25581.1]; HUE57_17705 [QKQ27909.1]; HUE57_01810 [QKQ25161.1]; HUE57_17510 [QKQ28343.1]; HUE57_12995 [QKQ27098.1]; HUE57_04580 [QKQ25648.1]
GT4 (8): HUE57_04175 [QKQ25582.1]; HUE57_07355 (fragment) [QKQ28197.1]; HUE57_07955 (fragment) [QKQ26226.1]; HUE57_18015 [QKQ28349.1]; HUE57_18010 [QKQ27968.1]; HUE57_07450 [QKQ26137.1]; HUE57_07410 [QKQ26129.1]; HUE57_04195 [QKQ25585.1]
GT9 (2): HUE57_17530 [QKQ27877.1]; HUE57_17520 (fragment) [QKQ27876.1]
GT12 (2): HUE57_06150 (fragment) [QKQ25910.1]; HUE57_06140 (fragment) [QKQ25908.1]
GT19 (1): HUE57_12915 (LpxB) [QKQ27082.1]
GT28 (1): HUE57_07800 (MurG) [QKQ26199.1]
GT30 (1): HUE57_17560 (WaaA) [QKQ27883.1]
GT32+GT62 (1): HUE57_02925 [QKQ25357.1]
GT35 (2): HUE57_18130 [QKQ27987.1]; HUE57_01415 [QKQ25091.1]
GT41 (2): HUE57_09315 (fragment) [QKQ26452.1]; HUE57_09310 (fragment) [QKQ26451.1]
GT45 (1): HUE57_10335 [QKQ26631.1]
GT51 (2): HUE57_04835 [QKQ25690.1]; HUE57_11750 (MrcB) [QKQ26877.1]
GT83 (1): HUE57_17540 [QKQ27879.1]
GT119 (2): HUE57_07795 (FtsW) [QKQ26198.1]; HUE57_06550 (RodA) [QKQ28187.1]
GT121 (1): HUE57_03495 [QKQ25464.1]
GT122 (1): HUE57_04190 [QKQ25584.1]
GTnc (2): HUE57_00870 [QKQ24997.1]; HUE57_04180 [QKQ28146.1]
PL10 (1): HUE57_01680 [QKQ25139.1]
PL41 (1): HUE57_13000 [QKQ27099.1]
CE11 (1): HUE57_07840 [QKQ26207.1]
CBM48+GH13 (1): HUE57_14035 (GlgB) [QKQ27277.1]
CBM50 (3): HUE57_08065 [QKQ26241.1]; HUE57_02370 [QKQ28117.1]; HUE57_12825 [QKQ27065.1]